One subsystem of KBase model GCF_001708485.1, a genome-scale metabolic model of Pseudomonas lurida: 10 reactions and 10 genes.
The model file names no subsystems; reactions are grouped by the subsystem or pathway that their identifiers have in BiGG, VMH, KEGG or MetaCyc, so a group may be only a fragment of its pathway.

reaction | equation | compartment | EC | gene rule | PMID
(S)-2-Aceto-2-hydroxybutanoate:NADP+ oxidoreductase (isomerizing) | 2-Aceto-2-hydroxybutanoate <=> (R)-3-Hydroxy-3-methyl-2-oxopentanoate | cytosol | 1.1.1.86, 5.4.99.3 | A7318_RS22865 | -
(R)-2,3-Dihydroxy-3-methylpentanoate:NADP+ oxidoreductase (isomerizing) | NADP + 2,3-Dihydroxy-3-methylvalerate <=> NADPH + H+ + (R)-3-Hydroxy-3-methyl-2-oxopentanoate | cytosol | 1.1.1.86 | A7318_RS22865 | -
L-Valine:pyruvate aminotransferase | Pyruvate + L-Valine <=> L-Alanine + 3-Methyl-2-oxobutanoate | cytosol | 2.6.1.66 | A7318_RS22935 | -
acetyl-CoA:3-methyl-2-oxobutanoate C-acetyltransferase (thioester-hydrolysing, carboxymethyl-forming) | H2O + Acetyl-CoA + 3-Methyl-2-oxobutanoate => CoA + H+ + 2-Isopropylmalate | cytosol | 2.3.3.13, 4.1.3.12 | A7318_RS22075 | -
2-Isopropylmalate hydro-lyase | 2-Isopropylmalate <=> H2O + 2-Isopropylmaleate | cytosol | 4.2.1.33 | (A7318_RS17775 and A7318_RS08735) or (A7318_RS17780 and A7318_RS08740) or (A7318_RS17780 and A7318_RS17775 and A7318_RS08735 and A7318_RS08740) | -
3-Isopropylmalate hydro-lyase | 3-Isopropylmalate <=> H2O + 2-Isopropylmaleate | cytosol | 4.2.1.33 | (A7318_RS17775 and A7318_RS08735) or (A7318_RS17780 and A7318_RS08740) or (A7318_RS17780 and A7318_RS17775 and A7318_RS08735 and A7318_RS08740) | -
3-Isopropylmalate:NAD+ oxidoreductase | NAD + 3-Isopropylmalate <=> NADH + H+ + 2-isopropyl-3-oxosuccinate | cytosol | 1.1.1.85 | A7318_RS17765 | -
L-Isoleucine:NAD+ oxidoreductase(deaminating) | H2O + NAD + L-Isoleucine <=> NADH + NH3 + H+ + 3MOP | cytosol | 1.4.1.9 | A7318_RS04480 | -
(R)-2,3-Dihydroxy-3-methylpentanoate hydro-lyase | 2,3-Dihydroxy-3-methylvalerate => H2O + 3MOP | cytosol | 4.2.1.9 | A7318_RS25710 | -
(R)-2,3-Dihydroxy-3-methylbutanoate:NADP+ oxidoreductase (isomerizing) | NADP + 2,3-Dihydroxy-isovalerate <=> NADPH + H+ + 2-Oxo-3-hydroxyisovalerate | cytosol | 1.1.1.86 | A7318_RS22865 | -

Subsystem: Valine, leucine and isoleucine biosynthesis